1-deoxy-D-xylulose 5-phosphate biosynthesis in Streptomyces venezuelae ATCC 10712

Class: Metabolic intermediate biosynthesis. Proteins placed by automatic annotation (unreviewed entries).

Sub-pathway: 1-deoxy-D-xylulose 5-phosphate from D-glyceraldehyde 3-phosphate and pyruvate
Step 1 of 1: 1-deoxy-D-xylulose-5-phosphate synthase (EC 2.2.1.7). Genes: dxs (SVEN_5821, F2RAN8)
  D-glyceraldehyde 3-phosphate + pyruvate + H(+) = 1-deoxy-D-xylulose 5-phosphate + CO2 [RHEA:12605]
